Clusters of the STRING functional association network
Organism: Meyerozyma guilliermondii ATCC 6260

Inositol phosphate metabolism, and PAS complex: PGUG_00153, PGUG_00206, PGUG_00790, PGUG_01533, PGUG_01706, PGUG_01767, PGUG_01768, PGUG_01799, PGUG_01837, PGUG_01934, PGUG_02503, PGUG_02535, PGUG_02719, PGUG_02720, PGUG_02986, PGUG_03400, PGUG_03404, PGUG_03452, PGUG_03472, PGUG_04122, PGUG_04166, PGUG_05082, PGUG_05556
Inositol phosphate metabolism, and Golgi medial cisterna: PGUG_00153, PGUG_00206, PGUG_00790, PGUG_01706, PGUG_01767, PGUG_01768, PGUG_01799, PGUG_01837, PGUG_02503, PGUG_02719, PGUG_02986, PGUG_03400, PGUG_03404, PGUG_03452, PGUG_03472, PGUG_04122, PGUG_04166, PGUG_05556
Inositol phosphate metabolism: PGUG_00153, PGUG_00206, PGUG_00790, PGUG_01706, PGUG_01799, PGUG_02986, PGUG_03404, PGUG_03452, PGUG_03472, PGUG_04122, PGUG_04166, PGUG_05556
Synthesis of PIPs at the plasma membrane, and Phosphatidylinositol-mediated signaling: PGUG_00153, PGUG_00206, PGUG_00790, PGUG_01799, PGUG_03452, PGUG_03472, PGUG_05556
PAS complex, and Protein Big1: PGUG_01533, PGUG_01934, PGUG_02535, PGUG_02720, PGUG_05082
Endosomal Sorting Complex Required For Transport (ESCRT), and Response to lithium ion: PGUG_00572, PGUG_00883, PGUG_01028, PGUG_01835, PGUG_02120, PGUG_02427, PGUG_02456, PGUG_02951, PGUG_03014, PGUG_03076, PGUG_03317, PGUG_03357, PGUG_03397, PGUG_03444, PGUG_03542, PGUG_03575, PGUG_03623, PGUG_04293, PGUG_04701, PGUG_04734, PGUG_04993, PGUG_04994, PGUG_05031, PGUG_05076, PGUG_05209, PGUG_05263, PGUG_05415, PGUG_05419
Endosomal Sorting Complex Required For Transport (ESCRT), and ATPase inhibitor activity: PGUG_00883, PGUG_01028, PGUG_02120, PGUG_02427, PGUG_02456, PGUG_02951, PGUG_03076, PGUG_03317, PGUG_03357, PGUG_03575, PGUG_04293, PGUG_04701, PGUG_04734, PGUG_05031, PGUG_05076, PGUG_05209, PGUG_05419
Snf7, and ATPase inhibitor activity: PGUG_00883, PGUG_01028, PGUG_02951, PGUG_03317, PGUG_03357, PGUG_03575, PGUG_04734, PGUG_05031, PGUG_05209, PGUG_05419
Snf7: PGUG_01028, PGUG_03357, PGUG_04734, PGUG_05031, PGUG_05209
Multivesicular body, and ATPase inhibitor activity: PGUG_00883, PGUG_02951, PGUG_03317, PGUG_03575, PGUG_05419
ESCRT II complex, and ESCRT I complex: PGUG_02120, PGUG_02427, PGUG_02456, PGUG_03076, PGUG_04293
Entry into host, and PalH/RIM21: PGUG_01835, PGUG_03397, PGUG_03542, PGUG_03623, PGUG_04993
Mixed, incl. Integral component of Golgi membrane, and Nonaspanin (TM9SF): PGUG_00315, PGUG_01473, PGUG_01614, PGUG_02116, PGUG_02234, PGUG_02552, PGUG_02993, PGUG_03046, PGUG_03207, PGUG_03361, PGUG_03424, PGUG_03633, PGUG_03656, PGUG_04050, PGUG_04288, PGUG_04959, PGUG_05521, TVP23
Polo-like kinase mediated events, and Cyclin A/B-like: PGUG_01494, PGUG_02813, PGUG_03523, PGUG_04059, PGUG_04276, PGUG_04952, PGUG_05112
Nonaspanin (TM9SF), and Golgi calcium ion transport: PGUG_00315, PGUG_01473, PGUG_02552, PGUG_03207, PGUG_03656
Mixed, incl. Yip1 domain, and Protein Yip1/4-like: PGUG_01614, PGUG_02234, PGUG_02993, PGUG_03046, PGUG_03633, TVP23
Mixed, incl. Hobbit, and Vacuolar protein sorting-associated protein 13: PGUG_00090, PGUG_00898, PGUG_01789, YPT35, PGUG_02873, PGUG_04064, PGUG_04319, PGUG_04455, PGUG_04820, PGUG_04822, PGUG_05391
Mixed, incl. Vacuolar protein sorting-associated protein 13, and Mitophagy: PGUG_00090, PGUG_01789, YPT35, PGUG_04064, PGUG_04820, PGUG_04822
Citrate cycle (TCA cycle), and Lactate dehydrogenase activity: PGUG_00102, PGUG_00150, ARG2, PGUG_00307, PGUG_00504, PGUG_00716, PGUG_00881, PGUG_00962, PGUG_00963, PGUG_01126, PGUG_01180, PGUG_01189, PGUG_01239, PGUG_01341, PGUG_01412, PGUG_01420, PGUG_01480, PGUG_01503, PGUG_01622, PGUG_01680, PGUG_02164, PGUG_02342, PGUG_02343, PGUG_02540, PGUG_02579, PGUG_02787, PGUG_02805, PGUG_02910, PGUG_02973, PGUG_03146, PGUG_03274, PGUG_03289, PGUG_03290, PGUG_03460, PGUG_03476, PGUG_03485, PGUG_03659, PGUG_03757, PGUG_03763, PGUG_03875, PGUG_03876, PGUG_03920, PGUG_03925, PGUG_04080, PGUG_04239, PGUG_04335, PGUG_04469, PGUG_05089, PGUG_05294, PGUG_05365, PGUG_05465, PGUG_05594, PGUG_05805
Citrate cycle (TCA cycle), and Lysine biosynthesis: PGUG_00102, PGUG_00150, ARG2, PGUG_00307, PGUG_00504, PGUG_00962, PGUG_00963, PGUG_01126, PGUG_01180, PGUG_01341, PGUG_01420, PGUG_01480, PGUG_01503, PGUG_01622, PGUG_02164, PGUG_02540, PGUG_02579, PGUG_02787, PGUG_02805, PGUG_02910, PGUG_03146, PGUG_03289, PGUG_03460, PGUG_03476, PGUG_03485, PGUG_03659, PGUG_03763, PGUG_03875, PGUG_03876, PGUG_03925, PGUG_04080, PGUG_04239, PGUG_04335, PGUG_04469, PGUG_05089, PGUG_05294, PGUG_05365, PGUG_05465, PGUG_05805
Citrate cycle (TCA cycle), and Alanine metabolism: PGUG_00102, PGUG_00150, ARG2, PGUG_00307, PGUG_00504, PGUG_00962, PGUG_00963, PGUG_01180, PGUG_01341, PGUG_01503, PGUG_02164, PGUG_02540, PGUG_02579, PGUG_02787, PGUG_02805, PGUG_02910, PGUG_03146, PGUG_03289, PGUG_03460, PGUG_03476, PGUG_03485, PGUG_03659, PGUG_03763, PGUG_03925, PGUG_04080, PGUG_04335, PGUG_04469, PGUG_05089, PGUG_05294, PGUG_05465, PGUG_05805
Citrate cycle (TCA cycle): PGUG_00102, PGUG_00150, PGUG_00307, PGUG_00504, PGUG_00962, PGUG_00963, PGUG_01180, PGUG_01341, PGUG_01503, PGUG_02540, PGUG_02579, PGUG_02787, PGUG_02805, PGUG_02910, PGUG_03146, PGUG_03289, PGUG_03460, PGUG_03476, PGUG_03659, PGUG_03763, PGUG_04080, PGUG_04335, PGUG_04469, PGUG_05089, PGUG_05294, PGUG_05465
Tricarboxylic acid cycle: PGUG_00504, PGUG_00962, PGUG_00963, PGUG_01341, PGUG_01503, PGUG_02540, PGUG_02579, PGUG_02787, PGUG_03289, PGUG_04080, PGUG_04469, PGUG_05294, PGUG_05465
Malate dehydrogenase, type 1, and Fumarase C C-terminus: PGUG_01341, PGUG_01503, PGUG_02540, PGUG_02579, PGUG_05294
CoA-ligase, and Succinate dehydrogenase activity: PGUG_02787, PGUG_03289, PGUG_04080, PGUG_04469, PGUG_05465
Citrate cycle (TCA cycle): PGUG_00102, PGUG_00150, PGUG_00307, PGUG_01180, PGUG_02805, PGUG_02910, PGUG_03146, PGUG_03460, PGUG_03476, PGUG_03659, PGUG_03763, PGUG_04335, PGUG_05089
Pyruvate dehydrogenase complex, and Oxoglutarate dehydrogenase complex: PGUG_00150, PGUG_01180, PGUG_03460, PGUG_03476, PGUG_03763, PGUG_04335, PGUG_05089
Isocitrate metabolic process, and Aconitase, domain 2: PGUG_00102, PGUG_00307, PGUG_02805, PGUG_02910, PGUG_03146, PGUG_03659
Alanine metabolism, and Aspartate biosynthetic process: ARG2, PGUG_02164, PGUG_03485, PGUG_03925, PGUG_05805
Lysine biosynthesis: PGUG_01126, PGUG_01420, PGUG_01480, PGUG_01622, PGUG_03875, PGUG_03876
Lactate dehydrogenase activity, and Formate catabolic process: PGUG_00716, PGUG_00881, PGUG_01189, PGUG_01239, PGUG_01412, PGUG_01680, PGUG_02342, PGUG_02343, PGUG_02973, PGUG_03274, PGUG_03290, PGUG_03757, PGUG_03920, PGUG_05594
Lactate dehydrogenase activity, and Biotin: PGUG_00716, PGUG_00881, PGUG_01189, PGUG_01412, PGUG_02343, PGUG_03757, PGUG_03920
Cellular amino acid biosynthetic process: PGUG_00207, PGUG_00240, PGUG_00476, PGUG_00514, PGUG_00520, PGUG_00676, PGUG_00730, PGUG_00738, PGUG_01023, PGUG_01147, PGUG_01364, PGUG_01505, PGUG_01529, PGUG_01629, PGUG_01631, PGUG_01677, PGUG_01716, PGUG_01763, PGUG_01797, PGUG_01897, PGUG_02078, PGUG_02270, PGUG_02272, PGUG_02283, PGUG_02400, PGUG_02418, PGUG_02458, PGUG_02577, PGUG_03003, PGUG_03416, PGUG_03480, PGUG_03620, PGUG_03626, PGUG_03779, PGUG_03982, PGUG_03997, PGUG_04024, PGUG_04278, PGUG_04338, PGUG_04621, PGUG_04681, PGUG_04771, PGUG_04828, PGUG_04906, PGUG_04966, PGUG_05378, PGUG_05380, PGUG_05396, PGUG_05631
Phenylalanine, tyrosine and tryptophan biosynthesis, and Histidine metabolic process: PGUG_00207, PGUG_00476, PGUG_00514, PGUG_00738, PGUG_01023, PGUG_01364, PGUG_01505, PGUG_01677, PGUG_01763, PGUG_02078, PGUG_02283, PGUG_02400, PGUG_02418, PGUG_02577, PGUG_03480, PGUG_03626, PGUG_03779, PGUG_03997, PGUG_04338, PGUG_04621, PGUG_04681, PGUG_04828, PGUG_05380, PGUG_05396, PGUG_05631
Aromatic amino acid family biosynthetic process, and Phenylalanine metabolism: PGUG_00476, PGUG_01364, PGUG_01677, PGUG_01763, PGUG_02078, PGUG_02283, PGUG_02400, PGUG_02577, PGUG_03480, PGUG_03626, PGUG_03779, PGUG_03997, PGUG_04338, PGUG_04621, PGUG_04681, PGUG_04828, PGUG_05380
MBF transcription complex, and CDK-mediated phosphorylation and removal of Cdc6: PGUG_00771, PGUG_02437, PGUG_03320, PGUG_03375, PGUG_04698, PGUG_04785
Tryptophan biosynthetic process: PGUG_01677, PGUG_01763, PGUG_03626, PGUG_04338, PGUG_04828
Tyrosine metabolic process, and Aspartate biosynthetic process: PGUG_01364, PGUG_02078, PGUG_02283, PGUG_02400, PGUG_02577, PGUG_04621, PGUG_04681, PGUG_05380
Histidine biosynthesis: PGUG_00207, PGUG_00514, PGUG_01023, PGUG_01505, PGUG_05396
Valine, leucine and isoleucine biosynthesis, and Threonine biosynthetic process: PGUG_00240, PGUG_00520, PGUG_00676, PGUG_00730, PGUG_01147, PGUG_01529, PGUG_01631, PGUG_01716, PGUG_01797, PGUG_02270, PGUG_02272, PGUG_02458, PGUG_03003, PGUG_03416, PGUG_03620, PGUG_03982, PGUG_04024, PGUG_04278, PGUG_04771, PGUG_04906, PGUG_04966, PGUG_05378
